ecModel (Yeast-Species-GEMs, ec_Dekkera_bruxellensis_GEM): Reactions with no subsystem (part 7 of 19)
Organism: Brettanomyces bruxellensis
3295 reactions and 604 genes.

1123. phosphatidylethanolamine (1-16:1, 2-16:1) [endoplasmic reticulum membrane] SLIME rxn (r_3998)
   phosphatidylethanolamine (1-16:1, 2-16:1) [endoplasmic reticulum membrane] -> 0.687939 phosphatidylethanolamine backbone [endoplasmic reticulum membrane] + 0.508826 C16:1 chain [cytoplasm]
   Note: NOTES: pseudo-reaction part of the SLIMEr formalism (PR #112); units in mg/gDWh

1124. phosphatidylethanolamine (1-16:1, 2-16:1) transport, ER membrane-lipid particle (r_3740)
   phosphatidylethanolamine (1-16:1, 2-16:1) [endoplasmic reticulum membrane] -> phosphatidylethanolamine (1-16:1, 2-16:1) [lipid particle]

1125. phosphatidylethanolamine (1-16:1, 2-16:1) transport, ER membrane-lipid particle (reversible) (r_3740_REV)
   phosphatidylethanolamine (1-16:1, 2-16:1) [lipid particle] -> phosphatidylethanolamine (1-16:1, 2-16:1) [endoplasmic reticulum membrane]

1126. phosphatidylethanolamine (1-16:1, 2-16:1) transport, mitochondrial membrane-ER membrane (reversible) (r_3774_REV)
   phosphatidylethanolamine (1-16:1, 2-16:1) [endoplasmic reticulum membrane] -> phosphatidylethanolamine (1-16:1, 2-16:1) [mitochondrial membrane]

1127. phosphatidylethanolamine (1-16:1, 2-16:1) transport, mitochondrial membrane-ER membrane (r_3774)
   phosphatidylethanolamine (1-16:1, 2-16:1) [mitochondrial membrane] -> phosphatidylethanolamine (1-16:1, 2-16:1) [endoplasmic reticulum membrane]

1128. phosphatidylethanolamine (1-16:1, 2-16:1) transport, vacuolar membrane-ER membrane (reversible) (r_3854_REV)
   phosphatidylethanolamine (1-16:1, 2-16:1) [endoplasmic reticulum membrane] -> phosphatidylethanolamine (1-16:1, 2-16:1) [vacuolar membrane]

1129. phosphatidylethanolamine (1-16:1, 2-16:1) transport, vacuolar membrane-ER membrane (r_3854)
   phosphatidylethanolamine (1-16:1, 2-16:1) [vacuolar membrane] -> phosphatidylethanolamine (1-16:1, 2-16:1) [endoplasmic reticulum membrane]

1130. phosphatidylethanolamine (1-16:1, 2-16:1) transport, ER membrane-cell envelope (arm) (arm_r_3886)
   phosphatidylethanolamine (1-16:1, 2-16:1) -> pmet_r_3886  (endoplasmic reticulum membrane)
   Genes: A0A3F2Y2Y9_DEKBR or A0A3F2XZV2_DEKBR or A0A3F2XZY8_DEKBR

1131. phosphatidylethanolamine (1-16:1, 2-16:1) transport, ER membrane-cell envelope (No1) (r_3886No1)
   3.5162e-11 prot_A0A3F2Y2Y9 [cytoplasm] + pmet_r_3886 [endoplasmic reticulum membrane] -> phosphatidylethanolamine (1-16:1, 2-16:1) [cell envelope]
   Genes: A0A3F2Y2Y9_DEKBR

1132. phosphatidylethanolamine (1-16:1, 2-16:1) transport, ER membrane-cell envelope (reversible) (arm) (arm_r_3886_REV)
   phosphatidylethanolamine (1-16:1, 2-16:1) -> pmet_r_3886_REV  (cell envelope)
   Genes: A0A3F2Y2Y9_DEKBR or A0A3F2XZV2_DEKBR or A0A3F2XZY8_DEKBR

1133. phosphatidylethanolamine (1-16:1, 2-16:1) transport, ER membrane-cell envelope (reversible) (No1) (r_3886_REVNo1)
   3.5162e-11 prot_A0A3F2Y2Y9 [cytoplasm] + pmet_r_3886_REV [cell envelope] -> phosphatidylethanolamine (1-16:1, 2-16:1) [endoplasmic reticulum membrane]
   Genes: A0A3F2Y2Y9_DEKBR

1134. phosphatidylethanolamine (1-16:1, 2-16:1) transport, Golgi membrane-ER membrane (reversible) (arm) (arm_r_3822_REV)
   phosphatidylethanolamine (1-16:1, 2-16:1) -> pmet_r_3822_REV  (endoplasmic reticulum membrane)
   Genes: A0A3F2Y2Y9_DEKBR or A0A3F2XZV2_DEKBR or A0A3F2XZY8_DEKBR

1135. phosphatidylethanolamine (1-16:1, 2-16:1) transport, Golgi membrane-ER membrane (reversible) (No1) (r_3822_REVNo1)
   3.5162e-11 prot_A0A3F2Y2Y9 [cytoplasm] + pmet_r_3822_REV [endoplasmic reticulum membrane] -> phosphatidylethanolamine (1-16:1, 2-16:1) [Golgi membrane]
   Genes: A0A3F2Y2Y9_DEKBR

1136. phosphatidylethanolamine (1-16:1, 2-16:1) transport, Golgi membrane-ER membrane (arm) (arm_r_3822)
   phosphatidylethanolamine (1-16:1, 2-16:1) -> pmet_r_3822  (Golgi membrane)
   Genes: A0A3F2Y2Y9_DEKBR or A0A3F2XZV2_DEKBR or A0A3F2XZY8_DEKBR

1137. phosphatidylethanolamine (1-16:1, 2-16:1) transport, Golgi membrane-ER membrane (No1) (r_3822No1)
   3.5162e-11 prot_A0A3F2Y2Y9 [cytoplasm] + pmet_r_3822 [Golgi membrane] -> phosphatidylethanolamine (1-16:1, 2-16:1) [endoplasmic reticulum membrane]
   Genes: A0A3F2Y2Y9_DEKBR

1138. phosphatidylethanolamine (1-16:1, 2-16:1) transport, Golgi membrane-ER membrane (No3) (r_3822No3)
   3.5162e-11 prot_A0A3F2XZY8 [cytoplasm] + pmet_r_3822 [Golgi membrane] -> phosphatidylethanolamine (1-16:1, 2-16:1) [endoplasmic reticulum membrane]
   Genes: A0A3F2XZY8_DEKBR

1139. phosphatidylethanolamine (1-16:1, 2-16:1) transport, Golgi membrane-ER membrane (reversible) (No2) (r_3822_REVNo2)
   3.5162e-11 prot_A0A3F2XZV2 [cytoplasm] + pmet_r_3822_REV [endoplasmic reticulum membrane] -> phosphatidylethanolamine (1-16:1, 2-16:1) [Golgi membrane]
   Genes: A0A3F2XZV2_DEKBR

1140. phosphatidylethanolamine (1-16:1, 2-16:1) transport, Golgi membrane-ER membrane (reversible) (No3) (r_3822_REVNo3)
   3.5162e-11 prot_A0A3F2XZY8 [cytoplasm] + pmet_r_3822_REV [endoplasmic reticulum membrane] -> phosphatidylethanolamine (1-16:1, 2-16:1) [Golgi membrane]
   Genes: A0A3F2XZY8_DEKBR

1141. phosphatidylethanolamine (1-16:1, 2-16:1) transport, ER membrane-cell envelope (reversible) (No2) (r_3886_REVNo2)
   3.5162e-11 prot_A0A3F2XZV2 [cytoplasm] + pmet_r_3886_REV [cell envelope] -> phosphatidylethanolamine (1-16:1, 2-16:1) [endoplasmic reticulum membrane]
   Genes: A0A3F2XZV2_DEKBR

1142. phosphatidylethanolamine (1-16:1, 2-16:1) transport, ER membrane-cell envelope (reversible) (No3) (r_3886_REVNo3)
   3.5162e-11 prot_A0A3F2XZY8 [cytoplasm] + pmet_r_3886_REV [cell envelope] -> phosphatidylethanolamine (1-16:1, 2-16:1) [endoplasmic reticulum membrane]
   Genes: A0A3F2XZY8_DEKBR

1143. phosphatidylethanolamine (1-16:1, 2-16:1) transport, ER membrane-cell envelope (No2) (r_3886No2)
   3.5162e-11 prot_A0A3F2XZV2 [cytoplasm] + pmet_r_3886 [endoplasmic reticulum membrane] -> phosphatidylethanolamine (1-16:1, 2-16:1) [cell envelope]
   Genes: A0A3F2XZV2_DEKBR

1144. phosphatidylethanolamine (1-16:1, 2-16:1) transport, ER membrane-cell envelope (No3) (r_3886No3)
   3.5162e-11 prot_A0A3F2XZY8 [cytoplasm] + pmet_r_3886 [endoplasmic reticulum membrane] -> phosphatidylethanolamine (1-16:1, 2-16:1) [cell envelope]
   Genes: A0A3F2XZY8_DEKBR

1145. phosphatidylethanolamine (1-18:0, 2-16:1) transport, Golgi membrane-ER membrane (No2) (r_3823No2)
   3.5162e-11 prot_A0A3F2XZV2 [cytoplasm] + pmet_r_3823 [Golgi membrane] -> phosphatidylethanolamine (1-18:0, 2-16:1) [endoplasmic reticulum membrane]
   Genes: A0A3F2XZV2_DEKBR

1146. phosphatidylethanolamine (1-18:0, 2-16:1) [endoplasmic reticulum membrane] SLIME rxn (r_3999)
   phosphatidylethanolamine (1-18:0, 2-16:1) [endoplasmic reticulum membrane] -> 0.718008 phosphatidylethanolamine backbone [endoplasmic reticulum membrane] + 0.254413 C16:1 chain [cytoplasm] + 0.284483 C18:0 chain [cytoplasm]
   Note: NOTES: pseudo-reaction part of the SLIMEr formalism (PR #112); units in mg/gDWh

1147. phosphatidylethanolamine (1-18:0, 2-16:1) transport, ER membrane-lipid particle (r_3741)
   phosphatidylethanolamine (1-18:0, 2-16:1) [endoplasmic reticulum membrane] -> phosphatidylethanolamine (1-18:0, 2-16:1) [lipid particle]

1148. phosphatidylethanolamine (1-18:0, 2-16:1) transport, ER membrane-lipid particle (reversible) (r_3741_REV)
   phosphatidylethanolamine (1-18:0, 2-16:1) [lipid particle] -> phosphatidylethanolamine (1-18:0, 2-16:1) [endoplasmic reticulum membrane]

1149. phosphatidylethanolamine (1-18:0, 2-16:1) transport, mitochondrial membrane-ER membrane (reversible) (r_3775_REV)
   phosphatidylethanolamine (1-18:0, 2-16:1) [endoplasmic reticulum membrane] -> phosphatidylethanolamine (1-18:0, 2-16:1) [mitochondrial membrane]

1150. phosphatidylethanolamine (1-18:0, 2-16:1) transport, mitochondrial membrane-ER membrane (r_3775)
   phosphatidylethanolamine (1-18:0, 2-16:1) [mitochondrial membrane] -> phosphatidylethanolamine (1-18:0, 2-16:1) [endoplasmic reticulum membrane]

1151. phosphatidylethanolamine (1-18:0, 2-16:1) transport, vacuolar membrane-ER membrane (reversible) (r_3855_REV)
   phosphatidylethanolamine (1-18:0, 2-16:1) [endoplasmic reticulum membrane] -> phosphatidylethanolamine (1-18:0, 2-16:1) [vacuolar membrane]

1152. phosphatidylethanolamine (1-18:0, 2-16:1) transport, vacuolar membrane-ER membrane (r_3855)
   phosphatidylethanolamine (1-18:0, 2-16:1) [vacuolar membrane] -> phosphatidylethanolamine (1-18:0, 2-16:1) [endoplasmic reticulum membrane]

1153. phosphatidylethanolamine (1-18:0, 2-16:1) transport, ER membrane-cell envelope (arm) (arm_r_3887)
   phosphatidylethanolamine (1-18:0, 2-16:1) -> pmet_r_3887  (endoplasmic reticulum membrane)
   Genes: A0A3F2Y2Y9_DEKBR or A0A3F2XZV2_DEKBR or A0A3F2XZY8_DEKBR

1154. phosphatidylethanolamine (1-18:0, 2-16:1) transport, ER membrane-cell envelope (No1) (r_3887No1)
   3.5162e-11 prot_A0A3F2Y2Y9 [cytoplasm] + pmet_r_3887 [endoplasmic reticulum membrane] -> phosphatidylethanolamine (1-18:0, 2-16:1) [cell envelope]
   Genes: A0A3F2Y2Y9_DEKBR

1155. phosphatidylethanolamine (1-18:0, 2-16:1) transport, ER membrane-cell envelope (reversible) (arm) (arm_r_3887_REV)
   phosphatidylethanolamine (1-18:0, 2-16:1) -> pmet_r_3887_REV  (cell envelope)
   Genes: A0A3F2Y2Y9_DEKBR or A0A3F2XZV2_DEKBR or A0A3F2XZY8_DEKBR

1156. phosphatidylethanolamine (1-18:0, 2-16:1) transport, ER membrane-cell envelope (reversible) (No1) (r_3887_REVNo1)
   3.5162e-11 prot_A0A3F2Y2Y9 [cytoplasm] + pmet_r_3887_REV [cell envelope] -> phosphatidylethanolamine (1-18:0, 2-16:1) [endoplasmic reticulum membrane]
   Genes: A0A3F2Y2Y9_DEKBR

1157. phosphatidylethanolamine (1-18:0, 2-16:1) transport, Golgi membrane-ER membrane (reversible) (arm) (arm_r_3823_REV)
   phosphatidylethanolamine (1-18:0, 2-16:1) -> pmet_r_3823_REV  (endoplasmic reticulum membrane)
   Genes: A0A3F2Y2Y9_DEKBR or A0A3F2XZV2_DEKBR or A0A3F2XZY8_DEKBR

1158. phosphatidylethanolamine (1-18:0, 2-16:1) transport, Golgi membrane-ER membrane (reversible) (No1) (r_3823_REVNo1)
   3.5162e-11 prot_A0A3F2Y2Y9 [cytoplasm] + pmet_r_3823_REV [endoplasmic reticulum membrane] -> phosphatidylethanolamine (1-18:0, 2-16:1) [Golgi membrane]
   Genes: A0A3F2Y2Y9_DEKBR

1159. phosphatidylethanolamine (1-18:0, 2-16:1) transport, Golgi membrane-ER membrane (arm) (arm_r_3823)
   phosphatidylethanolamine (1-18:0, 2-16:1) -> pmet_r_3823  (Golgi membrane)
   Genes: A0A3F2Y2Y9_DEKBR or A0A3F2XZV2_DEKBR or A0A3F2XZY8_DEKBR

1160. phosphatidylethanolamine (1-18:0, 2-16:1) transport, Golgi membrane-ER membrane (No1) (r_3823No1)
   3.5162e-11 prot_A0A3F2Y2Y9 [cytoplasm] + pmet_r_3823 [Golgi membrane] -> phosphatidylethanolamine (1-18:0, 2-16:1) [endoplasmic reticulum membrane]
   Genes: A0A3F2Y2Y9_DEKBR

1161. phosphatidylethanolamine (1-18:0, 2-16:1) transport, Golgi membrane-ER membrane (No3) (r_3823No3)
   3.5162e-11 prot_A0A3F2XZY8 [cytoplasm] + pmet_r_3823 [Golgi membrane] -> phosphatidylethanolamine (1-18:0, 2-16:1) [endoplasmic reticulum membrane]
   Genes: A0A3F2XZY8_DEKBR

1162. phosphatidylethanolamine (1-18:0, 2-16:1) transport, Golgi membrane-ER membrane (reversible) (No2) (r_3823_REVNo2)
   3.5162e-11 prot_A0A3F2XZV2 [cytoplasm] + pmet_r_3823_REV [endoplasmic reticulum membrane] -> phosphatidylethanolamine (1-18:0, 2-16:1) [Golgi membrane]
   Genes: A0A3F2XZV2_DEKBR

1163. phosphatidylethanolamine (1-18:0, 2-16:1) transport, Golgi membrane-ER membrane (reversible) (No3) (r_3823_REVNo3)
   3.5162e-11 prot_A0A3F2XZY8 [cytoplasm] + pmet_r_3823_REV [endoplasmic reticulum membrane] -> phosphatidylethanolamine (1-18:0, 2-16:1) [Golgi membrane]
   Genes: A0A3F2XZY8_DEKBR

1164. phosphatidylethanolamine (1-18:0, 2-16:1) transport, ER membrane-cell envelope (reversible) (No2) (r_3887_REVNo2)
   3.5162e-11 prot_A0A3F2XZV2 [cytoplasm] + pmet_r_3887_REV [cell envelope] -> phosphatidylethanolamine (1-18:0, 2-16:1) [endoplasmic reticulum membrane]
   Genes: A0A3F2XZV2_DEKBR

1165. phosphatidylethanolamine (1-18:0, 2-16:1) transport, ER membrane-cell envelope (reversible) (No3) (r_3887_REVNo3)
   3.5162e-11 prot_A0A3F2XZY8 [cytoplasm] + pmet_r_3887_REV [cell envelope] -> phosphatidylethanolamine (1-18:0, 2-16:1) [endoplasmic reticulum membrane]
   Genes: A0A3F2XZY8_DEKBR

1166. phosphatidylethanolamine (1-18:0, 2-16:1) transport, ER membrane-cell envelope (No2) (r_3887No2)
   3.5162e-11 prot_A0A3F2XZV2 [cytoplasm] + pmet_r_3887 [endoplasmic reticulum membrane] -> phosphatidylethanolamine (1-18:0, 2-16:1) [cell envelope]
   Genes: A0A3F2XZV2_DEKBR

1167. phosphatidylethanolamine (1-18:0, 2-16:1) transport, ER membrane-cell envelope (No3) (r_3887No3)
   3.5162e-11 prot_A0A3F2XZY8 [cytoplasm] + pmet_r_3887 [endoplasmic reticulum membrane] -> phosphatidylethanolamine (1-18:0, 2-16:1) [cell envelope]
   Genes: A0A3F2XZY8_DEKBR

1168. phosphatidylethanolamine (1-18:1, 2-16:1) transport, Golgi membrane-ER membrane (No2) (r_3824No2)
   3.5162e-11 prot_A0A3F2XZV2 [cytoplasm] + pmet_r_3824 [Golgi membrane] -> phosphatidylethanolamine (1-18:1, 2-16:1) [endoplasmic reticulum membrane]
   Genes: A0A3F2XZV2_DEKBR

1169. phosphatidylethanolamine (1-18:1, 2-16:1) [endoplasmic reticulum membrane] SLIME rxn (r_4000)
   phosphatidylethanolamine (1-18:1, 2-16:1) [endoplasmic reticulum membrane] -> 0.715992 phosphatidylethanolamine backbone [endoplasmic reticulum membrane] + 0.254413 C16:1 chain [cytoplasm] + 0.282467 C18:1 chain [cytoplasm]
   Note: NOTES: pseudo-reaction part of the SLIMEr formalism (PR #112); units in mg/gDWh

1170. phosphatidylethanolamine (1-18:1, 2-16:1) transport, ER membrane-lipid particle (r_3742)
   phosphatidylethanolamine (1-18:1, 2-16:1) [endoplasmic reticulum membrane] -> phosphatidylethanolamine (1-18:1, 2-16:1) [lipid particle]

1171. phosphatidylethanolamine (1-18:1, 2-16:1) transport, ER membrane-lipid particle (reversible) (r_3742_REV)
   phosphatidylethanolamine (1-18:1, 2-16:1) [lipid particle] -> phosphatidylethanolamine (1-18:1, 2-16:1) [endoplasmic reticulum membrane]

1172. phosphatidylethanolamine (1-18:1, 2-16:1) transport, mitochondrial membrane-ER membrane (reversible) (r_3776_REV)
   phosphatidylethanolamine (1-18:1, 2-16:1) [endoplasmic reticulum membrane] -> phosphatidylethanolamine (1-18:1, 2-16:1) [mitochondrial membrane]

1173. phosphatidylethanolamine (1-18:1, 2-16:1) transport, mitochondrial membrane-ER membrane (r_3776)
   phosphatidylethanolamine (1-18:1, 2-16:1) [mitochondrial membrane] -> phosphatidylethanolamine (1-18:1, 2-16:1) [endoplasmic reticulum membrane]

1174. phosphatidylethanolamine (1-18:1, 2-16:1) transport, vacuolar membrane-ER membrane (reversible) (r_3856_REV)
   phosphatidylethanolamine (1-18:1, 2-16:1) [endoplasmic reticulum membrane] -> phosphatidylethanolamine (1-18:1, 2-16:1) [vacuolar membrane]

1175. phosphatidylethanolamine (1-18:1, 2-16:1) transport, vacuolar membrane-ER membrane (r_3856)
   phosphatidylethanolamine (1-18:1, 2-16:1) [vacuolar membrane] -> phosphatidylethanolamine (1-18:1, 2-16:1) [endoplasmic reticulum membrane]

1176. phosphatidylethanolamine (1-18:1, 2-16:1) transport, ER membrane-cell envelope (arm) (arm_r_3888)
   phosphatidylethanolamine (1-18:1, 2-16:1) -> pmet_r_3888  (endoplasmic reticulum membrane)
   Genes: A0A3F2Y2Y9_DEKBR or A0A3F2XZV2_DEKBR or A0A3F2XZY8_DEKBR

1177. phosphatidylethanolamine (1-18:1, 2-16:1) transport, ER membrane-cell envelope (No1) (r_3888No1)
   3.5162e-11 prot_A0A3F2Y2Y9 [cytoplasm] + pmet_r_3888 [endoplasmic reticulum membrane] -> phosphatidylethanolamine (1-18:1, 2-16:1) [cell envelope]
   Genes: A0A3F2Y2Y9_DEKBR

1178. phosphatidylethanolamine (1-18:1, 2-16:1) transport, ER membrane-cell envelope (reversible) (arm) (arm_r_3888_REV)
   phosphatidylethanolamine (1-18:1, 2-16:1) -> pmet_r_3888_REV  (cell envelope)
   Genes: A0A3F2Y2Y9_DEKBR or A0A3F2XZV2_DEKBR or A0A3F2XZY8_DEKBR

1179. phosphatidylethanolamine (1-18:1, 2-16:1) transport, ER membrane-cell envelope (reversible) (No1) (r_3888_REVNo1)
   3.5162e-11 prot_A0A3F2Y2Y9 [cytoplasm] + pmet_r_3888_REV [cell envelope] -> phosphatidylethanolamine (1-18:1, 2-16:1) [endoplasmic reticulum membrane]
   Genes: A0A3F2Y2Y9_DEKBR

1180. phosphatidylethanolamine (1-18:1, 2-16:1) transport, Golgi membrane-ER membrane (reversible) (arm) (arm_r_3824_REV)
   phosphatidylethanolamine (1-18:1, 2-16:1) -> pmet_r_3824_REV  (endoplasmic reticulum membrane)
   Genes: A0A3F2Y2Y9_DEKBR or A0A3F2XZV2_DEKBR or A0A3F2XZY8_DEKBR

1181. phosphatidylethanolamine (1-18:1, 2-16:1) transport, Golgi membrane-ER membrane (reversible) (No1) (r_3824_REVNo1)
   3.5162e-11 prot_A0A3F2Y2Y9 [cytoplasm] + pmet_r_3824_REV [endoplasmic reticulum membrane] -> phosphatidylethanolamine (1-18:1, 2-16:1) [Golgi membrane]
   Genes: A0A3F2Y2Y9_DEKBR

1182. phosphatidylethanolamine (1-18:1, 2-16:1) transport, Golgi membrane-ER membrane (arm) (arm_r_3824)
   phosphatidylethanolamine (1-18:1, 2-16:1) -> pmet_r_3824  (Golgi membrane)
   Genes: A0A3F2Y2Y9_DEKBR or A0A3F2XZV2_DEKBR or A0A3F2XZY8_DEKBR

1183. phosphatidylethanolamine (1-18:1, 2-16:1) transport, Golgi membrane-ER membrane (No1) (r_3824No1)
   3.5162e-11 prot_A0A3F2Y2Y9 [cytoplasm] + pmet_r_3824 [Golgi membrane] -> phosphatidylethanolamine (1-18:1, 2-16:1) [endoplasmic reticulum membrane]
   Genes: A0A3F2Y2Y9_DEKBR

1184. phosphatidylethanolamine (1-18:1, 2-16:1) transport, Golgi membrane-ER membrane (No3) (r_3824No3)
   3.5162e-11 prot_A0A3F2XZY8 [cytoplasm] + pmet_r_3824 [Golgi membrane] -> phosphatidylethanolamine (1-18:1, 2-16:1) [endoplasmic reticulum membrane]
   Genes: A0A3F2XZY8_DEKBR

1185. phosphatidylethanolamine (1-18:1, 2-16:1) transport, Golgi membrane-ER membrane (reversible) (No2) (r_3824_REVNo2)
   3.5162e-11 prot_A0A3F2XZV2 [cytoplasm] + pmet_r_3824_REV [endoplasmic reticulum membrane] -> phosphatidylethanolamine (1-18:1, 2-16:1) [Golgi membrane]
   Genes: A0A3F2XZV2_DEKBR

1186. phosphatidylethanolamine (1-18:1, 2-16:1) transport, Golgi membrane-ER membrane (reversible) (No3) (r_3824_REVNo3)
   3.5162e-11 prot_A0A3F2XZY8 [cytoplasm] + pmet_r_3824_REV [endoplasmic reticulum membrane] -> phosphatidylethanolamine (1-18:1, 2-16:1) [Golgi membrane]
   Genes: A0A3F2XZY8_DEKBR

1187. phosphatidylethanolamine (1-18:1, 2-16:1) transport, ER membrane-cell envelope (reversible) (No2) (r_3888_REVNo2)
   3.5162e-11 prot_A0A3F2XZV2 [cytoplasm] + pmet_r_3888_REV [cell envelope] -> phosphatidylethanolamine (1-18:1, 2-16:1) [endoplasmic reticulum membrane]
   Genes: A0A3F2XZV2_DEKBR

1188. phosphatidylethanolamine (1-18:1, 2-16:1) transport, ER membrane-cell envelope (reversible) (No3) (r_3888_REVNo3)
   3.5162e-11 prot_A0A3F2XZY8 [cytoplasm] + pmet_r_3888_REV [cell envelope] -> phosphatidylethanolamine (1-18:1, 2-16:1) [endoplasmic reticulum membrane]
   Genes: A0A3F2XZY8_DEKBR

1189. phosphatidylethanolamine (1-18:1, 2-16:1) transport, ER membrane-cell envelope (No2) (r_3888No2)
   3.5162e-11 prot_A0A3F2XZV2 [cytoplasm] + pmet_r_3888 [endoplasmic reticulum membrane] -> phosphatidylethanolamine (1-18:1, 2-16:1) [cell envelope]
   Genes: A0A3F2XZV2_DEKBR

1190. phosphatidylethanolamine (1-18:1, 2-16:1) transport, ER membrane-cell envelope (No3) (r_3888No3)
   3.5162e-11 prot_A0A3F2XZY8 [cytoplasm] + pmet_r_3888 [endoplasmic reticulum membrane] -> phosphatidylethanolamine (1-18:1, 2-16:1) [cell envelope]
   Genes: A0A3F2XZY8_DEKBR

1191. phosphatidylethanolamine (1-16:0, 2-18:1) transport, Golgi membrane-ER membrane (No2) (r_3825No2)
   3.5162e-11 prot_A0A3F2XZV2 [cytoplasm] + pmet_r_3825 [Golgi membrane] -> phosphatidylethanolamine (1-16:0, 2-18:1) [endoplasmic reticulum membrane]
   Genes: A0A3F2XZV2_DEKBR

1192. phosphatidylethanolamine (1-16:0, 2-18:1) [endoplasmic reticulum membrane] SLIME rxn (r_4001)
   phosphatidylethanolamine (1-16:0, 2-18:1) [endoplasmic reticulum membrane] -> 0.718008 phosphatidylethanolamine backbone [endoplasmic reticulum membrane] + 0.256429 C16:0 chain [cytoplasm] + 0.282467 C18:1 chain [cytoplasm]
   Note: NOTES: pseudo-reaction part of the SLIMEr formalism (PR #112); units in mg/gDWh

1193. phosphatidylethanolamine (1-16:0, 2-18:1) transport, ER membrane-lipid particle (r_3743)
   phosphatidylethanolamine (1-16:0, 2-18:1) [endoplasmic reticulum membrane] -> phosphatidylethanolamine (1-16:0, 2-18:1) [lipid particle]

1194. phosphatidylethanolamine (1-16:0, 2-18:1) transport, ER membrane-lipid particle (reversible) (r_3743_REV)
   phosphatidylethanolamine (1-16:0, 2-18:1) [lipid particle] -> phosphatidylethanolamine (1-16:0, 2-18:1) [endoplasmic reticulum membrane]

1195. phosphatidylethanolamine (1-16:0, 2-18:1) transport, mitochondrial membrane-ER membrane (reversible) (r_3777_REV)
   phosphatidylethanolamine (1-16:0, 2-18:1) [endoplasmic reticulum membrane] -> phosphatidylethanolamine (1-16:0, 2-18:1) [mitochondrial membrane]

1196. phosphatidylethanolamine (1-16:0, 2-18:1) transport, mitochondrial membrane-ER membrane (r_3777)
   phosphatidylethanolamine (1-16:0, 2-18:1) [mitochondrial membrane] -> phosphatidylethanolamine (1-16:0, 2-18:1) [endoplasmic reticulum membrane]

1197. phosphatidylethanolamine (1-16:0, 2-18:1) transport, vacuolar membrane-ER membrane (reversible) (r_3857_REV)
   phosphatidylethanolamine (1-16:0, 2-18:1) [endoplasmic reticulum membrane] -> phosphatidylethanolamine (1-16:0, 2-18:1) [vacuolar membrane]

1198. phosphatidylethanolamine (1-16:0, 2-18:1) transport, vacuolar membrane-ER membrane (r_3857)
   phosphatidylethanolamine (1-16:0, 2-18:1) [vacuolar membrane] -> phosphatidylethanolamine (1-16:0, 2-18:1) [endoplasmic reticulum membrane]

1199. phosphatidylethanolamine (1-16:0, 2-18:1) transport, ER membrane-cell envelope (arm) (arm_r_3889)
   phosphatidylethanolamine (1-16:0, 2-18:1) -> pmet_r_3889  (endoplasmic reticulum membrane)
   Genes: A0A3F2Y2Y9_DEKBR or A0A3F2XZV2_DEKBR or A0A3F2XZY8_DEKBR

1200. phosphatidylethanolamine (1-16:0, 2-18:1) transport, ER membrane-cell envelope (No1) (r_3889No1)
   3.5162e-11 prot_A0A3F2Y2Y9 [cytoplasm] + pmet_r_3889 [endoplasmic reticulum membrane] -> phosphatidylethanolamine (1-16:0, 2-18:1) [cell envelope]
   Genes: A0A3F2Y2Y9_DEKBR

1201. phosphatidylethanolamine (1-16:0, 2-18:1) transport, ER membrane-cell envelope (reversible) (arm) (arm_r_3889_REV)
   phosphatidylethanolamine (1-16:0, 2-18:1) -> pmet_r_3889_REV  (cell envelope)
   Genes: A0A3F2Y2Y9_DEKBR or A0A3F2XZV2_DEKBR or A0A3F2XZY8_DEKBR

1202. phosphatidylethanolamine (1-16:0, 2-18:1) transport, ER membrane-cell envelope (reversible) (No1) (r_3889_REVNo1)
   3.5162e-11 prot_A0A3F2Y2Y9 [cytoplasm] + pmet_r_3889_REV [cell envelope] -> phosphatidylethanolamine (1-16:0, 2-18:1) [endoplasmic reticulum membrane]
   Genes: A0A3F2Y2Y9_DEKBR

1203. phosphatidylethanolamine (1-16:0, 2-18:1) transport, Golgi membrane-ER membrane (reversible) (arm) (arm_r_3825_REV)
   phosphatidylethanolamine (1-16:0, 2-18:1) -> pmet_r_3825_REV  (endoplasmic reticulum membrane)
   Genes: A0A3F2Y2Y9_DEKBR or A0A3F2XZV2_DEKBR or A0A3F2XZY8_DEKBR

1204. phosphatidylethanolamine (1-16:0, 2-18:1) transport, Golgi membrane-ER membrane (reversible) (No1) (r_3825_REVNo1)
   3.5162e-11 prot_A0A3F2Y2Y9 [cytoplasm] + pmet_r_3825_REV [endoplasmic reticulum membrane] -> phosphatidylethanolamine (1-16:0, 2-18:1) [Golgi membrane]
   Genes: A0A3F2Y2Y9_DEKBR

1205. phosphatidylethanolamine (1-16:0, 2-18:1) transport, Golgi membrane-ER membrane (arm) (arm_r_3825)
   phosphatidylethanolamine (1-16:0, 2-18:1) -> pmet_r_3825  (Golgi membrane)
   Genes: A0A3F2Y2Y9_DEKBR or A0A3F2XZV2_DEKBR or A0A3F2XZY8_DEKBR

1206. phosphatidylethanolamine (1-16:0, 2-18:1) transport, Golgi membrane-ER membrane (No1) (r_3825No1)
   3.5162e-11 prot_A0A3F2Y2Y9 [cytoplasm] + pmet_r_3825 [Golgi membrane] -> phosphatidylethanolamine (1-16:0, 2-18:1) [endoplasmic reticulum membrane]
   Genes: A0A3F2Y2Y9_DEKBR

1207. phosphatidylethanolamine (1-16:0, 2-18:1) transport, Golgi membrane-ER membrane (No3) (r_3825No3)
   3.5162e-11 prot_A0A3F2XZY8 [cytoplasm] + pmet_r_3825 [Golgi membrane] -> phosphatidylethanolamine (1-16:0, 2-18:1) [endoplasmic reticulum membrane]
   Genes: A0A3F2XZY8_DEKBR

1208. phosphatidylethanolamine (1-16:0, 2-18:1) transport, Golgi membrane-ER membrane (reversible) (No2) (r_3825_REVNo2)
   3.5162e-11 prot_A0A3F2XZV2 [cytoplasm] + pmet_r_3825_REV [endoplasmic reticulum membrane] -> phosphatidylethanolamine (1-16:0, 2-18:1) [Golgi membrane]
   Genes: A0A3F2XZV2_DEKBR

1209. phosphatidylethanolamine (1-16:0, 2-18:1) transport, Golgi membrane-ER membrane (reversible) (No3) (r_3825_REVNo3)
   3.5162e-11 prot_A0A3F2XZY8 [cytoplasm] + pmet_r_3825_REV [endoplasmic reticulum membrane] -> phosphatidylethanolamine (1-16:0, 2-18:1) [Golgi membrane]
   Genes: A0A3F2XZY8_DEKBR

1210. phosphatidylethanolamine (1-16:0, 2-18:1) transport, ER membrane-cell envelope (reversible) (No2) (r_3889_REVNo2)
   3.5162e-11 prot_A0A3F2XZV2 [cytoplasm] + pmet_r_3889_REV [cell envelope] -> phosphatidylethanolamine (1-16:0, 2-18:1) [endoplasmic reticulum membrane]
   Genes: A0A3F2XZV2_DEKBR

1211. phosphatidylethanolamine (1-16:0, 2-18:1) transport, ER membrane-cell envelope (reversible) (No3) (r_3889_REVNo3)
   3.5162e-11 prot_A0A3F2XZY8 [cytoplasm] + pmet_r_3889_REV [cell envelope] -> phosphatidylethanolamine (1-16:0, 2-18:1) [endoplasmic reticulum membrane]
   Genes: A0A3F2XZY8_DEKBR

1212. phosphatidylethanolamine (1-16:0, 2-18:1) transport, ER membrane-cell envelope (No2) (r_3889No2)
   3.5162e-11 prot_A0A3F2XZV2 [cytoplasm] + pmet_r_3889 [endoplasmic reticulum membrane] -> phosphatidylethanolamine (1-16:0, 2-18:1) [cell envelope]
   Genes: A0A3F2XZV2_DEKBR

1213. phosphatidylethanolamine (1-16:0, 2-18:1) transport, ER membrane-cell envelope (No3) (r_3889No3)
   3.5162e-11 prot_A0A3F2XZY8 [cytoplasm] + pmet_r_3889 [endoplasmic reticulum membrane] -> phosphatidylethanolamine (1-16:0, 2-18:1) [cell envelope]
   Genes: A0A3F2XZY8_DEKBR

1214. phosphatidylethanolamine (1-16:1, 2-18:1) transport, Golgi membrane-ER membrane (No2) (r_3826No2)
   3.5162e-11 prot_A0A3F2XZV2 [cytoplasm] + pmet_r_3826 [Golgi membrane] -> phosphatidylethanolamine (1-16:1, 2-18:1) [endoplasmic reticulum membrane]
   Genes: A0A3F2XZV2_DEKBR

1215. phosphatidylethanolamine (1-16:1, 2-18:1) [endoplasmic reticulum membrane] SLIME rxn (r_4002)
   phosphatidylethanolamine (1-16:1, 2-18:1) [endoplasmic reticulum membrane] -> 0.715992 phosphatidylethanolamine backbone [endoplasmic reticulum membrane] + 0.254413 C16:1 chain [cytoplasm] + 0.282467 C18:1 chain [cytoplasm]
   Note: NOTES: pseudo-reaction part of the SLIMEr formalism (PR #112); units in mg/gDWh

1216. phosphatidylethanolamine (1-16:1, 2-18:1) transport, ER membrane-lipid particle (r_3744)
   phosphatidylethanolamine (1-16:1, 2-18:1) [endoplasmic reticulum membrane] -> phosphatidylethanolamine (1-16:1, 2-18:1) [lipid particle]

1217. phosphatidylethanolamine (1-16:1, 2-18:1) transport, ER membrane-lipid particle (reversible) (r_3744_REV)
   phosphatidylethanolamine (1-16:1, 2-18:1) [lipid particle] -> phosphatidylethanolamine (1-16:1, 2-18:1) [endoplasmic reticulum membrane]

1218. phosphatidylethanolamine (1-16:1, 2-18:1) transport, mitochondrial membrane-ER membrane (reversible) (r_3778_REV)
   phosphatidylethanolamine (1-16:1, 2-18:1) [endoplasmic reticulum membrane] -> phosphatidylethanolamine (1-16:1, 2-18:1) [mitochondrial membrane]

1219. phosphatidylethanolamine (1-16:1, 2-18:1) transport, mitochondrial membrane-ER membrane (r_3778)
   phosphatidylethanolamine (1-16:1, 2-18:1) [mitochondrial membrane] -> phosphatidylethanolamine (1-16:1, 2-18:1) [endoplasmic reticulum membrane]

1220. phosphatidylethanolamine (1-16:1, 2-18:1) transport, vacuolar membrane-ER membrane (reversible) (r_3858_REV)
   phosphatidylethanolamine (1-16:1, 2-18:1) [endoplasmic reticulum membrane] -> phosphatidylethanolamine (1-16:1, 2-18:1) [vacuolar membrane]

1221. phosphatidylethanolamine (1-16:1, 2-18:1) transport, vacuolar membrane-ER membrane (r_3858)
   phosphatidylethanolamine (1-16:1, 2-18:1) [vacuolar membrane] -> phosphatidylethanolamine (1-16:1, 2-18:1) [endoplasmic reticulum membrane]

1222. phosphatidylethanolamine (1-16:1, 2-18:1) transport, ER membrane-cell envelope (arm) (arm_r_3890)
   phosphatidylethanolamine (1-16:1, 2-18:1) -> pmet_r_3890  (endoplasmic reticulum membrane)
   Genes: A0A3F2Y2Y9_DEKBR or A0A3F2XZV2_DEKBR or A0A3F2XZY8_DEKBR

1223. phosphatidylethanolamine (1-16:1, 2-18:1) transport, ER membrane-cell envelope (No1) (r_3890No1)
   3.5162e-11 prot_A0A3F2Y2Y9 [cytoplasm] + pmet_r_3890 [endoplasmic reticulum membrane] -> phosphatidylethanolamine (1-16:1, 2-18:1) [cell envelope]
   Genes: A0A3F2Y2Y9_DEKBR

1224. phosphatidylethanolamine (1-16:1, 2-18:1) transport, ER membrane-cell envelope (reversible) (arm) (arm_r_3890_REV)
   phosphatidylethanolamine (1-16:1, 2-18:1) -> pmet_r_3890_REV  (cell envelope)
   Genes: A0A3F2Y2Y9_DEKBR or A0A3F2XZV2_DEKBR or A0A3F2XZY8_DEKBR

1225. phosphatidylethanolamine (1-16:1, 2-18:1) transport, ER membrane-cell envelope (reversible) (No1) (r_3890_REVNo1)
   3.5162e-11 prot_A0A3F2Y2Y9 [cytoplasm] + pmet_r_3890_REV [cell envelope] -> phosphatidylethanolamine (1-16:1, 2-18:1) [endoplasmic reticulum membrane]
   Genes: A0A3F2Y2Y9_DEKBR

1226. phosphatidylethanolamine (1-16:1, 2-18:1) transport, Golgi membrane-ER membrane (reversible) (arm) (arm_r_3826_REV)
   phosphatidylethanolamine (1-16:1, 2-18:1) -> pmet_r_3826_REV  (endoplasmic reticulum membrane)
   Genes: A0A3F2Y2Y9_DEKBR or A0A3F2XZV2_DEKBR or A0A3F2XZY8_DEKBR

1227. phosphatidylethanolamine (1-16:1, 2-18:1) transport, Golgi membrane-ER membrane (reversible) (No1) (r_3826_REVNo1)
   3.5162e-11 prot_A0A3F2Y2Y9 [cytoplasm] + pmet_r_3826_REV [endoplasmic reticulum membrane] -> phosphatidylethanolamine (1-16:1, 2-18:1) [Golgi membrane]
   Genes: A0A3F2Y2Y9_DEKBR

1228. phosphatidylethanolamine (1-16:1, 2-18:1) transport, Golgi membrane-ER membrane (arm) (arm_r_3826)
   phosphatidylethanolamine (1-16:1, 2-18:1) -> pmet_r_3826  (Golgi membrane)
   Genes: A0A3F2Y2Y9_DEKBR or A0A3F2XZV2_DEKBR or A0A3F2XZY8_DEKBR

1229. phosphatidylethanolamine (1-16:1, 2-18:1) transport, Golgi membrane-ER membrane (No1) (r_3826No1)
   3.5162e-11 prot_A0A3F2Y2Y9 [cytoplasm] + pmet_r_3826 [Golgi membrane] -> phosphatidylethanolamine (1-16:1, 2-18:1) [endoplasmic reticulum membrane]
   Genes: A0A3F2Y2Y9_DEKBR

1230. phosphatidylethanolamine (1-16:1, 2-18:1) transport, Golgi membrane-ER membrane (No3) (r_3826No3)
   3.5162e-11 prot_A0A3F2XZY8 [cytoplasm] + pmet_r_3826 [Golgi membrane] -> phosphatidylethanolamine (1-16:1, 2-18:1) [endoplasmic reticulum membrane]
   Genes: A0A3F2XZY8_DEKBR

1231. phosphatidylethanolamine (1-16:1, 2-18:1) transport, Golgi membrane-ER membrane (reversible) (No2) (r_3826_REVNo2)
   3.5162e-11 prot_A0A3F2XZV2 [cytoplasm] + pmet_r_3826_REV [endoplasmic reticulum membrane] -> phosphatidylethanolamine (1-16:1, 2-18:1) [Golgi membrane]
   Genes: A0A3F2XZV2_DEKBR

1232. phosphatidylethanolamine (1-16:1, 2-18:1) transport, Golgi membrane-ER membrane (reversible) (No3) (r_3826_REVNo3)
   3.5162e-11 prot_A0A3F2XZY8 [cytoplasm] + pmet_r_3826_REV [endoplasmic reticulum membrane] -> phosphatidylethanolamine (1-16:1, 2-18:1) [Golgi membrane]
   Genes: A0A3F2XZY8_DEKBR

1233. phosphatidylethanolamine (1-16:1, 2-18:1) transport, ER membrane-cell envelope (reversible) (No2) (r_3890_REVNo2)
   3.5162e-11 prot_A0A3F2XZV2 [cytoplasm] + pmet_r_3890_REV [cell envelope] -> phosphatidylethanolamine (1-16:1, 2-18:1) [endoplasmic reticulum membrane]
   Genes: A0A3F2XZV2_DEKBR

1234. phosphatidylethanolamine (1-16:1, 2-18:1) transport, ER membrane-cell envelope (reversible) (No3) (r_3890_REVNo3)
   3.5162e-11 prot_A0A3F2XZY8 [cytoplasm] + pmet_r_3890_REV [cell envelope] -> phosphatidylethanolamine (1-16:1, 2-18:1) [endoplasmic reticulum membrane]
   Genes: A0A3F2XZY8_DEKBR

1235. phosphatidylethanolamine (1-16:1, 2-18:1) transport, ER membrane-cell envelope (No2) (r_3890No2)
   3.5162e-11 prot_A0A3F2XZV2 [cytoplasm] + pmet_r_3890 [endoplasmic reticulum membrane] -> phosphatidylethanolamine (1-16:1, 2-18:1) [cell envelope]
   Genes: A0A3F2XZV2_DEKBR

1236. phosphatidylethanolamine (1-16:1, 2-18:1) transport, ER membrane-cell envelope (No3) (r_3890No3)
   3.5162e-11 prot_A0A3F2XZY8 [cytoplasm] + pmet_r_3890 [endoplasmic reticulum membrane] -> phosphatidylethanolamine (1-16:1, 2-18:1) [cell envelope]
   Genes: A0A3F2XZY8_DEKBR

1237. phosphatidylethanolamine (1-18:0, 2-18:1) transport, Golgi membrane-ER membrane (No2) (r_3827No2)
   3.5162e-11 prot_A0A3F2XZV2 [cytoplasm] + pmet_r_3827 [Golgi membrane] -> phosphatidylethanolamine (1-18:0, 2-18:1) [endoplasmic reticulum membrane]
   Genes: A0A3F2XZV2_DEKBR

1238. phosphatidylethanolamine (1-18:0, 2-18:1) [endoplasmic reticulum membrane] SLIME rxn (r_4003)
   phosphatidylethanolamine (1-18:0, 2-18:1) [endoplasmic reticulum membrane] -> 0.746062 phosphatidylethanolamine backbone [endoplasmic reticulum membrane] + 0.284483 C18:0 chain [cytoplasm] + 0.282467 C18:1 chain [cytoplasm]
   Note: NOTES: pseudo-reaction part of the SLIMEr formalism (PR #112); units in mg/gDWh

1239. phosphatidylethanolamine (1-18:0, 2-18:1) transport, ER membrane-lipid particle (r_3745)
   phosphatidylethanolamine (1-18:0, 2-18:1) [endoplasmic reticulum membrane] -> phosphatidylethanolamine (1-18:0, 2-18:1) [lipid particle]

1240. phosphatidylethanolamine (1-18:0, 2-18:1) transport, ER membrane-lipid particle (reversible) (r_3745_REV)
   phosphatidylethanolamine (1-18:0, 2-18:1) [lipid particle] -> phosphatidylethanolamine (1-18:0, 2-18:1) [endoplasmic reticulum membrane]

1241. phosphatidylethanolamine (1-18:0, 2-18:1) transport, mitochondrial membrane-ER membrane (reversible) (r_3779_REV)
   phosphatidylethanolamine (1-18:0, 2-18:1) [endoplasmic reticulum membrane] -> phosphatidylethanolamine (1-18:0, 2-18:1) [mitochondrial membrane]

1242. phosphatidylethanolamine (1-18:0, 2-18:1) transport, mitochondrial membrane-ER membrane (r_3779)
   phosphatidylethanolamine (1-18:0, 2-18:1) [mitochondrial membrane] -> phosphatidylethanolamine (1-18:0, 2-18:1) [endoplasmic reticulum membrane]

1243. phosphatidylethanolamine (1-18:0, 2-18:1) transport, vacuolar membrane-ER membrane (reversible) (r_3859_REV)
   phosphatidylethanolamine (1-18:0, 2-18:1) [endoplasmic reticulum membrane] -> phosphatidylethanolamine (1-18:0, 2-18:1) [vacuolar membrane]

1244. phosphatidylethanolamine (1-18:0, 2-18:1) transport, vacuolar membrane-ER membrane (r_3859)
   phosphatidylethanolamine (1-18:0, 2-18:1) [vacuolar membrane] -> phosphatidylethanolamine (1-18:0, 2-18:1) [endoplasmic reticulum membrane]

1245. phosphatidylethanolamine (1-18:0, 2-18:1) transport, ER membrane-cell envelope (arm) (arm_r_3891)
   phosphatidylethanolamine (1-18:0, 2-18:1) -> pmet_r_3891  (endoplasmic reticulum membrane)
   Genes: A0A3F2Y2Y9_DEKBR or A0A3F2XZV2_DEKBR or A0A3F2XZY8_DEKBR

1246. phosphatidylethanolamine (1-18:0, 2-18:1) transport, ER membrane-cell envelope (No1) (r_3891No1)
   3.5162e-11 prot_A0A3F2Y2Y9 [cytoplasm] + pmet_r_3891 [endoplasmic reticulum membrane] -> phosphatidylethanolamine (1-18:0, 2-18:1) [cell envelope]
   Genes: A0A3F2Y2Y9_DEKBR

1247. phosphatidylethanolamine (1-18:0, 2-18:1) transport, ER membrane-cell envelope (reversible) (arm) (arm_r_3891_REV)
   phosphatidylethanolamine (1-18:0, 2-18:1) -> pmet_r_3891_REV  (cell envelope)
   Genes: A0A3F2Y2Y9_DEKBR or A0A3F2XZV2_DEKBR or A0A3F2XZY8_DEKBR

1248. phosphatidylethanolamine (1-18:0, 2-18:1) transport, ER membrane-cell envelope (reversible) (No1) (r_3891_REVNo1)
   3.5162e-11 prot_A0A3F2Y2Y9 [cytoplasm] + pmet_r_3891_REV [cell envelope] -> phosphatidylethanolamine (1-18:0, 2-18:1) [endoplasmic reticulum membrane]
   Genes: A0A3F2Y2Y9_DEKBR

1249. phosphatidylethanolamine (1-18:0, 2-18:1) transport, Golgi membrane-ER membrane (reversible) (arm) (arm_r_3827_REV)
   phosphatidylethanolamine (1-18:0, 2-18:1) -> pmet_r_3827_REV  (endoplasmic reticulum membrane)
   Genes: A0A3F2Y2Y9_DEKBR or A0A3F2XZV2_DEKBR or A0A3F2XZY8_DEKBR

1250. phosphatidylethanolamine (1-18:0, 2-18:1) transport, Golgi membrane-ER membrane (reversible) (No1) (r_3827_REVNo1)
   3.5162e-11 prot_A0A3F2Y2Y9 [cytoplasm] + pmet_r_3827_REV [endoplasmic reticulum membrane] -> phosphatidylethanolamine (1-18:0, 2-18:1) [Golgi membrane]
   Genes: A0A3F2Y2Y9_DEKBR

1251. phosphatidylethanolamine (1-18:0, 2-18:1) transport, Golgi membrane-ER membrane (arm) (arm_r_3827)
   phosphatidylethanolamine (1-18:0, 2-18:1) -> pmet_r_3827  (Golgi membrane)
   Genes: A0A3F2Y2Y9_DEKBR or A0A3F2XZV2_DEKBR or A0A3F2XZY8_DEKBR